MapMan bin: Photosynthesis > photophosphorylation > chlororespiration > NADH dehydrogenase-like (NDH) complex > electron donor-binding subcomplex E > component NdhU
Species: Elaeis guineensis
Database: MapMan bin assignment (PLAZA 5.0)
Identifier: 1.1.8.1.5.3
Parent bin: Photosynthesis > photophosphorylation > chlororespiration > NADH dehydrogenase-like (NDH) complex > electron donor-binding subcomplex E

Genes assigned to this bin (1):
- p5.00_sc00133_p0029
